# Cysteine and methionine metabolism - Mammaliicoccus stepanovicii
KEGG pathway sste00270
Organism: Mammaliicoccus stepanovicii (Prokaryotes > Bacteria > Bacilli > Mammaliicoccus)
Genes are placed on KEGG's reference pathway by orthology. The organism may not use every step.
Class: Metabolism > Amino acid metabolism

Cysteine and methionine are sulfur-containing amino acids. Cysteine is synthesized from serine through different pathways in different organism groups. In bacteria and plants, cysteine is converted from serine (via acetylserine) by transfer of hydrogen sulfide. In animals, methionine-derived homocysteine is used as sulfur source and its condensation product with serine (cystathionine) is converted to cysteine. Cysteine is metabolized to pyruvate in multiple routes. Methionine is an essential amino acid, which animals cannot synthesize. In bacteria and plants, methionine is synthesized from aspartate. S-Adenosylmethionine (SAM), synthesized from methionine and ATP, is a methyl group donor in many important transfer reactions including DNA methylation for regulation of gene expression. SAM may also be used to regenerate methionine in the methionine salvage pathway.

[Methionine biosynthesis, aspartate => homoserine => methionine (module M00017, complete in this genome)]
Step 1: L-Aspartate => 4-Phospho-L-aspartate. ATP + L-Aspartate <=> ADP + 4-Phospho-L-aspartate (R00480, EC 2.7.2.4). Catalysed by aspartate kinase: lysC (SAMEA4384403_1383), thrA (SAMEA4384403_1463).
Step 2: 4-Phospho-L-aspartate => L-Aspartate 4-semialdehyde. L-Aspartate 4-semialdehyde + Orthophosphate + NADP+ <=> 4-Phospho-L-aspartate + NADPH + H+ (R02291, EC 1.2.1.11). Catalysed by aspartate-semialdehyde dehydrogenase: asd (SAMEA4384403_1382).
Step 3: L-Aspartate 4-semialdehyde <=> L-Homoserine. L-Homoserine + NAD+ <=> L-Aspartate 4-semialdehyde + NADH + H+ (R01773, EC 1.1.1.3). Catalysed by homoserine dehydrogenase: hom (SAMEA4384403_1462). Alternatively: L-Homoserine + NADP+ <=> L-Aspartate 4-semialdehyde + NADPH + H+ (R01775, EC 1.1.1.3). Catalysed by homoserine dehydrogenase: hom.
Step 4: L-Homoserine <=> O-Succinyl-L-homoserine. Succinyl-CoA + L-Homoserine <=> CoA + O-Succinyl-L-homoserine (R01777, EC 2.3.1.46). Catalysed by homoserine O-acetyltransferase/O-succinyltransferase: metX (SAMEA4384403_0024).
Step 5: O-Succinyl-L-homoserine => L-Cystathionine. O-Succinyl-L-homoserine + L-Cysteine <=> L-Cystathionine + Succinate (R03260, EC 2.5.1.48). Catalysed by cystathionine gamma-synthase: metI_2 (SAMEA4384403_2479).
Step 6: From the product of step 3: L-Homoserine => O-Phospho-L-homoserine. ATP + L-Homoserine <=> ADP + O-Phospho-L-homoserine (R01771, EC 2.7.1.39). Catalysed by homoserine kinase: thrB (SAMEA4384403_1460).
Step 7: O-Phospho-L-homoserine => L-Cystathionine. Reaction R13363. No gene is listed for this step.
Step 8: L-Cystathionine => L-Homocysteine. L-Cystathionine + H2O <=> L-Homocysteine + Ammonia + Pyruvate (R01286, EC 4.4.1.13). Catalysed by cysteine-S-conjugate beta-lyase: metC (SAMEA4384403_2480); cysteine-S-conjugate beta-lyase: malY (SAMEA4384403_0991).
Step 9: L-Homocysteine => L-Methionine. 5-Methyltetrahydrofolate + L-Homocysteine <=> Tetrahydrofolate + L-Methionine (R00946, EC 2.1.1.13). Catalysed by methionine synthase / methylenetetrahydrofolate reductase (NADH): metH (SAMEA4384403_2481). Alternatively: 5-Methyltetrahydropteroyltri-L-glutamate + L-Homocysteine <=> Tetrahydropteroyltri-L-glutamate + L-Methionine (R04405, EC 2.1.1.14). Catalysed by 5-methyltetrahydropteroyltriglutamate--homocysteine methyltransferase: metE (SAMEA4384403_2482).

[Cysteine biosynthesis, serine => cysteine (module M00021, complete in this genome)]
Step 1: L-Serine <=> O-Acetyl-L-serine. L-Serine + Acetyl-CoA <=> O-Acetyl-L-serine + CoA (R00586, EC 2.3.1.30). Catalysed by serine O-acetyltransferase: cysE (SAMEA4384403_2328).
Step 2: O-Acetyl-L-serine + Hydrogen sulfide => L-Cysteine. O-Acetyl-L-serine + Hydrogen sulfide <=> L-Cysteine + Acetate (R00897, EC 2.5.1.47). Catalysed by cysteine synthase: cysK (SAMEA4384403_2364).

[Cysteine biosynthesis, methionine => cysteine (module M00609, partly present)]
Step 1: L-Methionine => S-Adenosyl-L-methionine. Orthophosphate + Diphosphate + S-Adenosyl-L-methionine <=> ATP + L-Methionine + H2O (R00177, EC 2.5.1.6). Catalysed by S-adenosylmethionine synthetase: metK (SAMEA4384403_0939).
Step 2: S-Adenosyl-L-methionine => S-Adenosyl-L-homocysteine. Reaction R10404. No gene is listed for this step.
Step 3: S-Adenosyl-L-homocysteine => S-Ribosyl-L-homocysteine. S-Adenosyl-L-homocysteine + H2O <=> S-Ribosyl-L-homocysteine + Adenine (R00194, EC 3.2.2.9). Catalysed by adenosylhomocysteine nucleosidase: mtnN (SAMEA4384403_1160).
Step 4: S-Ribosyl-L-homocysteine => L-Homocysteine. S-Ribosyl-L-homocysteine <=> (S)-4,5-Dihydroxypentane-2,3-dione + L-Homocysteine (R01291, EC 4.4.1.21). Catalysed by S-ribosylhomocysteine lyase: luxS (SAMEA4384403_0611).
Step 5: L-Homocysteine => L-Cystathionine. O-Acetyl-L-serine + L-Homocysteine <=> L-Cystathionine + Acetate (R10305, EC 2.5.1.134). Catalysed by cystathionine beta-synthase (O-acetyl-L-serine): mccA (SAMEA4384403_2190).
Step 6: L-Cystathionine <=> L-Cysteine. L-Cystathionine + H2O <=> L-Cysteine + Ammonia + 2-Oxobutanoate (R01001, EC 4.4.1.1). Catalysed by cystathionine gamma-lyase / homocysteine desulfhydrase: metB2 (SAMEA4384403_2191).

[Further reactions]
- 5'-Methylthioadenosine => 5-Methylthio-D-ribose. 5'-Methylthioadenosine + H2O <=> Adenine + 5-Methylthio-D-ribose (R01401, EC 3.2.2.9). Catalysed by adenosylhomocysteine nucleosidase: mtnN.
- 5'-Methylthioadenosine => S-Methyl-5-thio-D-ribose 1-phosphate. 5'-Methylthioadenosine + Orthophosphate <=> Adenine + S-Methyl-5-thio-D-ribose 1-phosphate (R01402, EC 2.4.2.28). Catalysed by purine-nucleoside/S-methyl-5'-thioadenosine phosphorylase / adenosine deaminase: SAMEA4384403_1644.
- 4-Methylthio-2-oxobutanoic acid <=> L-Methionine. L-Glutamine + 4-Methylthio-2-oxobutanoic acid <=> 2-Oxoglutaramate + L-Methionine (R12507, EC 2.6.1.117). Catalysed by L-glutamine---4-(methylsulfanyl)-2-oxobutanoate aminotransferase: dapL (SAMEA4384403_0515).
- L-Homoserine => O-Acetyl-L-homoserine. Acetyl-CoA + L-Homoserine <=> CoA + O-Acetyl-L-homoserine (R01776, EC 2.3.1.31). Catalysed by homoserine O-acetyltransferase/O-succinyltransferase: metX.
- O-Acetyl-L-homoserine => L-Homocysteine. O-Acetyl-L-homoserine + Thiosulfate + Thioredoxin + H+ <=> L-Homocysteine + Sulfite + Thioredoxin disulfide + Acetate (R02026). Catalysed by cystathionine gamma-synthase: metI_2.
- O-Acetyl-L-homoserine => L-Cystathionine. O-Acetyl-L-homoserine + L-Cysteine <=> L-Cystathionine + Acetate (R03217, EC 2.5.1.48). Catalysed by cystathionine gamma-synthase: metI_2.
- O-Succinyl-L-homoserine => 2-Oxobutanoate. O-Succinyl-L-homoserine + H2O <=> 2-Oxobutanoate + Succinate + Ammonia (R00999, EC 2.5.1.48). Catalysed by cystathionine gamma-synthase: metI_2.
- 2-Oxobutanoate <=> (S)-2-Aminobutanoate. (S)-2-Aminobutanoate + 2-Oxoglutarate <=> 2-Oxobutanoate + L-Glutamate (R10991, EC 2.6.1.42). Catalysed by branched-chain amino acid aminotransferase: ilvE (SAMEA4384403_2302).
- O-Succinyl-L-homoserine => L-Homocysteine. O-Succinyl-L-homoserine + Hydrogen sulfide <=> L-Homocysteine + Succinate (R01288, EC 2.5.1.48). Catalysed by cystathionine gamma-synthase: metI_2.
- L-Cysteine <=> Pyruvate. L-Cysteine + H2O <=> Hydrogen sulfide + Pyruvate + Ammonia (R00782, EC 4.4.1.1, 4.4.1.13). Catalysed by cysteine-S-conjugate beta-lyase: metC; cysteine-S-conjugate beta-lyase: malY; cystathionine gamma-lyase / homocysteine desulfhydrase: metB2.
- Mercaptopyruvate => 3-Mercaptolactate. 3-Mercaptolactate + NAD+ <=> Mercaptopyruvate + NADH + H+ (R03104, EC 1.1.1.27). Catalysed by L-lactate dehydrogenase: lctE (SAMEA4384403_0325).
- L-Cystine => Thiocysteine. L-Cystine + H2O <=> Pyruvate + Ammonia + Thiocysteine (R02408, EC 4.4.1.1, 4.4.1.13). Catalysed by cysteine-S-conjugate beta-lyase: metC; cysteine-S-conjugate beta-lyase: malY; cystathionine gamma-lyase / homocysteine desulfhydrase: metB2.
- L-Serine => Dehydroalanine. L-Serine <=> Dehydroalanine + H2O (R00590, EC 4.3.1.17). Catalysed by L-serine dehydratase: sdhA_1 (SAMEA4384403_1589), sdhB_1 (SAMEA4384403_1590).
- 3-Phosphonooxypyruvate <=> 3-Phospho-D-glycerate. 3-Phospho-D-glycerate + NAD+ <=> 3-Phosphonooxypyruvate + NADH + H+ (R01513, EC 1.1.1.95). Catalysed by D-3-phosphoglycerate dehydrogenase / 2-oxoglutarate reductase: serA (SAMEA4384403_1020).
- O-Phospho-L-serine => L-Cysteine. O-Phospho-L-serine + Hydrogen sulfide <=> L-Cysteine + Orthophosphate (R07274, EC 2.5.1.47). Catalysed by cysteine synthase: cysK.
- L-Methionine S-oxide => L-Methionine. L-Methionine + Thioredoxin disulfide + H2O <=> L-Methionine S-oxide + Thioredoxin (R02025, EC 1.8.4.14). Catalysed by L-methionine (R)-S-oxide reductase: msrC (SAMEA4384403_1025).
- (2R)-3-Sulfolactate <=> 3-Sulfopyruvate. (2R)-3-Sulfolactate + NAD+ <=> 3-Sulfopyruvate + NADH + H+ (R07136, EC 1.1.1.37). Catalysed by malate dehydrogenase: mdh (SAMEA4384403_1059).

[Compounds on the reference map, across all species]
S-Adenosyl-L-methionine; S-Adenosyl-L-homocysteine; Pyruvate; L-Alanine; L-Aspartate; Glutathione; Sulfate; L-Serine; L-Methionine; Sulfite; L-Cysteine; 2-Oxobutanoate; L-Homocysteine; 5'-Methylthioadenosine; 3-Phospho-D-glycerate; L-Homoserine; Hydrogen sulfide; Methanethiol; L-Aspartate 4-semialdehyde; L-Cystine; L-Cysteate; 3-Sulfino-L-alanine; D-Cysteine; Mercaptopyruvate; O-Acetyl-L-serine; O-Phospho-L-serine; O-Acetyl-L-homoserine; O-Succinyl-L-homoserine; S-Adenosylmethioninamine; 4-Methylthio-2-oxobutanoic acid; 1-Aminocyclopropane-1-carboxylate; L-Homocystine; Thiocysteine; Dehydroalanine; L-Cystathionine; (S)-2-Aminobutanoate; L-Methionine S-oxide; 4-Phospho-L-aspartate; 5-Methylthio-D-ribose; N-Formylmethionine; 3-Phosphonooxypyruvate; S-Inosyl-L-homocysteine; S-Ribosyl-L-homocysteine; S-Methyl-5-thio-D-ribose 1-phosphate; S-Methyl-5-thio-D-ribulose 1-phosphate; Nicotianamine; Aminoacyl-L-methionine; S-Glutathionyl-L-cysteine; 3-Sulfinylpyruvate; 3-Sulfopyruvate; 3-Mercaptolactate; S-Sulfo-L-cysteine; Ethylene; 3-(Methylthio)propanoate; Sulfur dioxide; 1-Deoxy-D-xylulose 5-phosphate; HSO3-; (S)-3-Sulfolactate; (2R)-3-Sulfolactate; 1,2-Dihydroxy-5-(methylthio)pent-1-en-3-one; 2,3-Diketo-5-methylthiopentyl-1-phosphate; 2-Hydroxy-3-keto-5-methylthiopentenyl-1-phosphate; N-Acyl-L-homoserine lactone; 5'-S-Methyl-5'-thioinosine; gamma-L-Glutamyl-L-2-aminobutyrate; Ophthalmate; S-Methyl-1-thio-D-xylulose 5-phosphate

[Modules complete in this genome]
- Cysteine biosynthesis, serine => cysteine (M00021)
- Methionine biosynthesis, aspartate => homoserine => methionine (M00017)

[Related pathways]
- Glycolysis / Gluconeogenesis; Alanine, aspartate and glutamate metabolism; Glycine, serine and threonine metabolism; Valine, leucine and isoleucine biosynthesis; Taurine and hypotaurine metabolism; Glutathione metabolism; Pyruvate metabolism; Propanoate metabolism; Pantothenate and CoA biosynthesis; Terpenoid backbone biosynthesis; Sulfur metabolism
